EMBL GEMs Mycobacterium kyorinense KUM060204T: Redox Metabolism
Organism: Mycobacterium kyorinense KUM060204T
9 reactions and 12 genes.
The model file names no subsystems; reactions are grouped by the subsystem or pathway that their identifiers have in BiGG, VMH, KEGG or MetaCyc, so a group may be only a fragment of its pathway.

1. BMNMSHS
   Mycothiol (reduced) + Bimane -> 2 H+ + Bimane conjugated mycothiol (mtb)  (cytosol)

2. Cys-1D-myo-inositol 2-deoxy-D-glucopyranoside synthase
   ATP + L-Cysteine + 1D-myo-inositol 2-deoxy-D-glucopyranoside -> AMP + 2 H+ + Diphosphate + Cys-1D-myo-inositol 2-deoxy-D-glucopyranoside  (cytosol)
   Genes: WP_045379529.1

3. CYTBD2
   2 H+ [cytosol] + Menaquinol 8 [cytosol] + 0.5 O2 [cytosol] -> H2O [cytosol] + Menaquinone 8 [cytosol] + 2 H+ [extracellular space]
   Genes: WP_045383279.1 and WP_045383282.1 and WP_045383284.1 and WP_081968280.1

4. MYCTR
   Nicotinamide adenine dinucleotide phosphate + 2 Mycothiol (reduced) <-> H+ + Nicotinamide adenine dinucleotide phosphate - reduced + Mycothiol (oxidized - dimer)  (cytosol)
   Genes: WP_045382447.1

5. MYCTR2
   Oxidized glutathione + 2 Mycothiol (reduced) <-> 2 Reduced glutathione + Mycothiol (oxidized - dimer)  (cytosol)
   Genes: WP_045382447.1

6. Peroxidase (multiple substrates), EC 1.11.1.7
   Hydrogen peroxide + Methanol -> Formaldehyde + 2 H2O  (cytosol)
   Genes: WP_045378717.1

7. Aldehyde dehydrogenase  formaldehyde  NAD, EC 1.2.1.46
   Formaldehyde + H2O + Nicotinamide adenine dinucleotide -> Formate + 2 H+ + Nicotinamide adenine dinucleotide - reduced  (cytosol)
   Genes: WP_045373100.1 or WP_045375523.1 or WP_045378240.1 or WP_045383406.1

8. FORMCOAL
   ATP + Coenzyme A + Formate -> AMP + Formyl-CoA + Diphosphate  (cytosol)

9. Formyl coa hydrolase, EC 3.1.2.10
   Formyl-CoA + H2O -> Coenzyme A + Formate + H+  (cytosol)
   Genes: WP_045381810.1

Genes: WP_045373100.1, WP_045375523.1, WP_045378240.1, WP_045383406.1, WP_045379529.1, WP_045383279.1, WP_045383282.1, WP_045383284.1, WP_081968280.1, WP_045381810.1, WP_045382447.1, WP_045378717.1